L-proline degradation into L-glutamate in Jhaorihella thermophila

Class: Amino-acid degradation. Proteins placed by automatic annotation (unreviewed entries).

Sub-pathway: L-glutamate from L-proline
Step 2 of 2: L-glutamate gamma-semialdehyde dehydrogenase (EC 1.2.1.88); proline dehydrogenase (EC 1.5.5.2). Genes: SAMN05421751_102192 (A0A1H5TBZ7)
  L-glutamate 5-semialdehyde + NAD(+) + H2O = L-glutamate + NADH + 2 H(+) [RHEA:30235]
  L-proline + a quinone = (S)-1-pyrroline-5-carboxylate + a quinol + H(+) [RHEA:23784]
